Mycobactin biosynthesis in Goekera deserti

Class: Siderophore biosynthesis. Proteins placed by automatic annotation (unreviewed entries).

Other members. Genes: G1H19_07295 (A0A7K3WBF6)
